Vitamin A metabolism in Eggerthella lenta AB8n2
Subsystem of AGORA2 Eggerthella lenta AB8n2, a genome-scale metabolic model of Eggerthella lenta AB8n2, version 2.01. It holds 3 reactions and 4 genes.

reaction | equation | compartment | EC | gene rule | PMID
HMR_6671: Long-Chain-Alcohol O-Fatty-Acyltransferase | Palmitoyl-CoA (n-C16:0CoA) + 11-cis-retinol ⇌ 11-Cis-Retinyl-Palmitate + CoA | cytosol | 2.3.1.75, 2.3.1.76, 2.3.1.135 | Eggerthella_lenta_AB8n2.CDS.2098 or Eggerthella_lenta_AB8n2.CDS.2098_CDS | -
RDH1: Retinol Dehydrogenase (All-Trans) | NAD+ + All-trans-Retinol ⇌ H+ + NADH + All-trans-Retinal | cytosol | 1.1.1.1, 1.1.1.105 | Eggerthella_lenta_AB8n2.CDS.2478 or Eggerthella_lenta_AB8n2.CDS.2478_CDS | -
RTNLAT: Acyl-CoA:retinol O-acyltransferase | Acyl coenzyme A + All-trans-Retinol ⇌ Retinyl Ester + CoA + H+ | cytosol | - | Eggerthella_lenta_AB8n2.CDS.2098 or Eggerthella_lenta_AB8n2.CDS.2098_CDS | -